Coenzyme A biosynthesis in Kineosphaera limosa NBRC 100340

Class: Cofactor biosynthesis. Proteins placed by automatic annotation (unreviewed entries).

Sub-pathway: CoA from (R)-pantothenate
Step 1 of 5: pantothenate kinase (EC 2.7.1.33). Genes: coaA (KILIM_003_00140, K6WPN6)
  (R)-pantothenate + ATP = (R)-4'-phosphopantothenate + ADP + H(+) [RHEA:16373]
Step 3 of 5: phosphopantothenoylcysteine decarboxylase (EC 4.1.1.36); phosphopantothenate--cysteine ligase (CTP) (EC 6.3.2.5). Genes: coaBC (KILIM_035_00030, K6XC03)
  N-[(R)-4-phosphopantothenoyl]-L-cysteine + H(+) = (R)-4'-phosphopantetheine + CO2 [RHEA:16793]
  (R)-4'-phosphopantothenate + L-cysteine + CTP = N-[(R)-4-phosphopantothenoyl]-L-cysteine + CMP + diphosphate + H(+) [RHEA:19397]
Step 4 of 5: pantetheine-phosphate adenylyltransferase (EC 2.7.7.3). Genes: coaD (KILIM_094_00080, K6VP60)
  (R)-4'-phosphopantetheine + ATP + H(+) = 3'-dephospho-CoA + diphosphate [RHEA:19801]
Step 5 of 5: dephospho-CoA kinase (EC 2.7.1.24). Genes: coaE (KILIM_005_00240, K6WKU3)
  3'-dephospho-CoA + ATP = ADP + CoA + H(+) [RHEA:18245]
